Organism: Avicennia marina
Source: MapMan bin assignment (PLAZA 5.0)

Genes assigned to this bin (1):
- MSTRG.10708

MapMan bin: RNA processing > organelle machinery > pre-mRNA splicing > mitochondrial RNA splicing > group-II intron splicing > splicing factor (MISF26)
Identifier: 16.11.4.2.1.10
Parent bin: RNA processing > organelle machinery > pre-mRNA splicing > mitochondrial RNA splicing > group-II intron splicing
